Phenylacetate degradation in Hornefia butyriciproducens

Class: Aromatic compound metabolism. Proteins placed by automatic annotation (unreviewed entries).

Member: phenylacetate--CoA ligase (EC 6.2.1.30). Genes: FYJ64_07225 (A0A6L5Y6B9)
  2-phenylacetate + ATP + CoA = phenylacetyl-CoA + AMP + diphosphate [RHEA:20956]
